A KEGG organism pathway
Organism: Dickeya lacustris (Prokaryotes > Bacteria > Enterobacteria > Dickeya)
Genes are placed on KEGG's reference pathway by orthology. The organism may not use every step.

[Reaction sequence 1 (genes listed for only part of it)]
Step 1: D-Glucose 1-phosphate => UDP-glucose. UTP + D-Glucose 1-phosphate <=> Diphosphate + UDP-glucose (R00289, EC 2.7.7.9). Catalysed by UTP--glucose-1-phosphate uridylyltransferase: galU (O1Q98_02120), O1Q98_18570.
Step 2: UDP-glucose => Amylose. Reaction R00292. No gene is listed for this step.
Step 3: From the substrate of step 1: D-Glucose 1-phosphate => ADP-glucose. ATP + D-Glucose 1-phosphate <=> Diphosphate + ADP-glucose (R00948, EC 2.7.7.27). Catalysed by glucose-1-phosphate adenylyltransferase: glgC (O1Q98_13145).
Step 4: ADP-glucose => Amylose. ADP-glucose + Amylose <=> ADP + Amylose (R02421, EC 2.4.1.21). Catalysed by starch synthase: glgA (O1Q98_13150).
Step 5: Amylose <=> Starch (R02110, EC 2.4.1.18). Catalysed by 1,4-alpha-glucan branching enzyme: glgB (O1Q98_13135).

[Reaction sequence 2]
Step 1: Starch => D-Glucose 1-phosphate. Starch + Orthophosphate <=> Amylose + D-Glucose 1-phosphate (R02111, EC 2.4.1.1). Catalysed by glycogen phosphorylase: glgP (O1Q98_13155), malP (O1Q98_13180); 4-alpha-glucanotransferase: malQ (O1Q98_13185).
Step 2: D-Glucose 1-phosphate <=> D-Glucose 6-phosphate (R08639, EC 5.4.2.2). Catalysed by phosphoglucomutase: pgm (O1Q98_17910).

[Further reactions]
D-Glucose => D-Glucose 6-phosphate. ATP + D-Glucose <=> ADP + D-Glucose 6-phosphate (R00299, EC 2.7.1.2). Catalysed by glucokinase: glk (O1Q98_11985).
D-Glucose 6-phosphate <=> D-Fructose 6-phosphate (R00771, EC 5.3.1.9). Catalysed by glucose-6-phosphate isomerase: pgi (O1Q98_13890).
alpha,alpha-Trehalose => alpha,alpha'-Trehalose 6-phosphate. alpha,alpha-Trehalose + Protein N(pi)-phospho-L-histidine <=> alpha,alpha'-Trehalose 6-phosphate + Protein histidine (R02780, EC 2.7.1.201). Catalysed by sugar PTS system EIIA component: crr (O1Q98_07570).
Cellobiose => D-Glucose. Cellobiose + H2O <=> 2 D-Glucose (R00306, EC 3.2.1.21). Catalysed by beta-glucosidase: bglX (O1Q98_00140), O1Q98_19630.
Cellobiose => 6-Phospho-beta-D-glucosyl-(1,4)-D-glucose. Protein N(pi)-phospho-L-histidine + Cellobiose <=> Protein histidine + 6-Phospho-beta-D-glucosyl-(1,4)-D-glucose (R11172, EC 2.7.1.205). Catalysed by cellobiose PTS system EIIA component: O1Q98_15180; cellobiose PTS system EIIB component: O1Q98_15195; cellobiose PTS system EIIC component: O1Q98_15185.
6-Phospho-beta-D-glucosyl-(1,4)-D-glucose => D-Glucose 6-phosphate + D-Glucose. 6-Phospho-beta-D-glucosyl-(1,4)-D-glucose + H2O <=> D-Glucose + D-Glucose 6-phosphate (R00839, EC 3.2.1.86). Catalysed by 6-phospho-beta-glucosidase: ascB (O1Q98_03950), O1Q98_09415, O1Q98_11825, O1Q98_15190.
Cellulose => Cellodextrin. Cellulose + H2O <=> Cellulose + Cellodextrin (R11307, EC 3.2.1.4). Catalysed by endoglucanase: O1Q98_04920.
Cellodextrin => Cellobiose + D-Glucose. Cellodextrin + (n-2) H2O <=> (n-2) D-Glucose + Cellobiose (R02887, EC 3.2.1.21). Catalysed by beta-glucosidase: bglX, O1Q98_19630.
Cellodextrin <=> Cellobiose (R11308, EC 3.2.1.4). Catalysed by endoglucanase: O1Q98_04920.
Maltose => Maltose 6'-phosphate. Protein N(pi)-phospho-L-histidine + Maltose <=> Protein histidine + Maltose 6'-phosphate (R04111, EC 2.7.1.208). Catalysed by sugar PTS system EIIA component: crr.
Maltose => D-Glucose + Amylose. Amylose + n D-Glucose <=> n Maltose (R05196, EC 2.4.1.25). Catalysed by 4-alpha-glucanotransferase: malQ.
Sucrose => D-Glucose + D-Fructose. Sucrose + H2O <=> D-Fructose + D-Glucose (R00801, EC 3.2.1.26). Catalysed by beta-fructofuranosidase: O1Q98_09600.
D-Fructose => D-Fructose 6-phosphate. ATP + D-Fructose <=> ADP + D-Fructose 6-phosphate (R00760, EC 2.7.1.4). Catalysed by fructokinase: O1Q98_09585, mak (O1Q98_16975).
Sucrose => Sucrose 6-phosphate. Sucrose + Protein N(pi)-phospho-L-histidine <=> Sucrose 6-phosphate + Protein histidine (R00811, EC 2.7.1.211). Catalysed by sucrose PTS system EIIBCA or EIIBC component: O1Q98_09595.
Sucrose 6-phosphate => D-Fructose + D-Glucose 6-phosphate. Sucrose 6-phosphate + H2O <=> D-Fructose + D-Glucose 6-phosphate (R03921, EC 3.2.1.26). Catalysed by beta-fructofuranosidase: O1Q98_09600.
UDP-glucose => Cellulose. UDP-glucose + Cellulose <=> UDP + Cellulose (R02889, EC 2.4.1.12). Catalysed by cellulose synthase (UDP-forming): bcsA (O1Q98_11205).
beta-D-Glucoside => D-Glucose. beta-D-Glucoside + H2O <=> D-Glucose + ROH (R03527, EC 3.2.1.21). Catalysed by beta-glucosidase: bglX, O1Q98_19630.

[Compounds on the reference map, across all species]
UDP-glucose; D-Glucose; D-Fructose 6-phosphate; Sucrose; D-Glucose 6-phosphate; D-Fructose; D-Glucose 1-phosphate; Cellobiose; Maltose; Isomaltose; Starch; Dextran; GDP-glucose; ADP-glucose; CDP-glucose; beta-D-Glucose 1-phosphate; alpha,alpha'-Trehalose 6-phosphate; Amylose; Dextrin; Cellulose; beta-D-Glucoside; 1,3-beta-D-Glucan; Cyclomaltodextrin; alpha,alpha-Trehalose; alpha-D-Glucose 1,6-bisphosphate; Levanbiose; Cellodextrin; Maltodextrin; Sucrose 6'-phosphate; Maltose 6'-phosphate; (2,1-beta-D-Fructosyl)n; 6-Phospho-beta-D-glucosyl-(1,4)-D-glucose; 3-Ketosucrose; Levan; 1-alpha-D-[(1->4)-alpha-D-Glucosyl](n-1)-alpha-D-glucopyranoside; Sucrose 6-phosphate; alpha-Maltose 1-phosphate

This pathway is Starch and sucrose metabolism - Dickeya lacustris.
KEGG pathway dlc00500
Class: Metabolism > Carbohydrate metabolism

[Modules complete in this genome]
Glycogen biosynthesis, glucose-1P => glycogen/starch (M00854)

[Related pathways]
Glycolysis / Gluconeogenesis; Mycolic acid biosynthesis; Amino sugar and nucleotide sugar metabolism
